Purine salvage in Ornithobacterium rhinotracheale DSM 15997

Genome GCF_000265465.1 (Bacteroidota); 3 of 5 orthologous groups present.

- XapA, Purine nucleoside phosphorylase (COG0005; EC 2.4.2.1): ORNRH_RS11040 (WP_014791922.1, 271 aa)
  (1) a purine D-ribonucleoside + phosphate = a purine nucleobase + alpha-D-ribose 1-phosphate. (2) a purine 2'-deoxy-D-ribonucleoside + phosphate = a purine nucleobase + 2-deoxy-alpha-D-ribose 1-phosphate
- Apt, Adenine/guanine phosphoribosyltransferases (COG0503; EC 2.4.2.7): ORNRH_RS06900 (WP_014791164.1, 173 aa)
  AMP + diphosphate = 5-phospho-alpha-D-ribose 1-diphosphate + adenine
- HptA, Hypoxanthine-guanine phosphoribosyltransferase (COG0634; EC 2.4.2.8): ORNRH_RS01015 (WP_014790055.1, 181 aa)
  IMP + diphosphate = hypoxanthine + 5-phospho-alpha-D-ribose 1-diphosphate
Not found in this genome: DeoD (COG0813), Hpt1 (COG2236)
